# RNA processing > RNA modification > tRNA methylation > TRM8-TRM82 tRNA guanosine-methyltransferase complex

Organism: Saccharum spontaneum
Source: MapMan bin assignment (PLAZA 5.0)

RNA processing > RNA modification > tRNA methylation > TRM8-TRM82 tRNA guanosine-methyltransferase complex > component TRM8 (2):
Sspon.04G0029340-1B, Sspon.04G0029340-2C

Identifier: 16.5.7.3
Parent bin: RNA processing > RNA modification > tRNA methylation
Child terms with annotated genes: RNA processing > RNA modification > tRNA methylation > TRM8-TRM82 tRNA guanosine-methyltransferase complex > component TRM8 (2)
